RNA processing > RNA surveillance > mRNA deadenylation-dependent decay > mRNA deadenylation
Triticum dicoccoides, MapMan bin assignment (PLAZA 5.0)

Identifier: 16.4.2.1
Parent bin: RNA processing > RNA surveillance > mRNA deadenylation-dependent decay
Child terms with annotated genes: RNA processing > RNA surveillance > mRNA deadenylation-dependent decay > mRNA deadenylation > poly(A)-specific ribonuclease (PARN) (2); RNA processing > RNA surveillance > mRNA deadenylation-dependent decay > mRNA deadenylation > CCR4-NOT complex (16)

RNA processing > RNA surveillance > mRNA deadenylation-dependent decay > mRNA deadenylation > poly(A)-specific ribonuclease (PARN) (2):
LOC119364552, LOC119355431

RNA processing > RNA surveillance > mRNA deadenylation-dependent decay > mRNA deadenylation > CCR4-NOT complex (16):
LOC119287153 LOC119267523 LOC119301037 TRIDC1AG032050 LOC119275433 LOC119348722 LOC119339047 LOC119302260 LOC119331266 TRIDC6BG068110 LOC119304291 TRIDC4BG002300 TRIDC1AG045320 LOC119267391 LOC119311090 LOC119308555
